Pathway: D-Amino acid metabolism - Lactococcus lactis subsp. lactis NCDO 2118
KEGG pathway llx00470
Organism: Lactococcus lactis subsp. lactis NCDO 2118 (Prokaryotes > Bacteria > Bacilli > Lactococcus)
Projected from a reference pathway through KEGG orthologs, so not all of it need apply to this organism.
Class: Metabolism > Metabolism of other amino acids

[Reactions]
L-Alanine <=> D-Alanine (R00401, EC 5.1.1.1). Catalysed by alanine racemase: alr (NCDO2118_0852).
D-Alanine => D-Alanyl-D-alanine. ATP + 2 D-Alanine <=> ADP + Orthophosphate + D-Alanyl-D-alanine (R01150, EC 6.3.2.4). Catalysed by D-alanine-D-alanine ligase: ddl (NCDO2118_0404).
D-Alanine => O-D-Alanyl-poly(ribitol phosphate). ATP + D-Alanine + Poly(ribitol phosphate) <=> AMP + Diphosphate + O-D-Alanyl-poly(ribitol phosphate) (R02718, EC 6.1.1.13). Catalysed by D-alanine--poly(phosphoribitol) ligase subunit 1: dltA (NCDO2118_1290); D-alanine--poly(phosphoribitol) ligase subunit 2: dltC (NCDO2118_1288).
L-Aspartate <=> D-Aspartate (R00491, EC 5.1.1.13). Catalysed by aspartate racemase: NCDO2118_2347.
D-Glutamine => D-Glutamate. D-Glutamine + H2O <=> D-Glutamate + Ammonia (R01579, EC 3.5.1.2). Catalysed by phosphoribosylformylglycinamidine synthase subunit PurQ / glutaminase: purQ (NCDO2118_1551).
D-Glutamate => UDP-N-acetylmuramoyl-L-alanyl-D-glutamate. ATP + UDP-N-acetylmuramoyl-L-alanine + D-Glutamate <=> ADP + Orthophosphate + UDP-N-acetylmuramoyl-L-alanyl-D-glutamate (R02783, EC 6.3.2.9). Catalysed by UDP-N-acetylmuramoylalanine--D-glutamate ligase: murD (NCDO2118_1633).
L-Glutamate <=> D-Glutamate (R00260, EC 5.1.1.3). Catalysed by glutamate racemase: murI (NCDO2118_1311).
meso-2,6-Diaminoheptanedioate => L-Lysine. meso-2,6-Diaminoheptanedioate <=> L-Lysine + CO2 (R00451, EC 4.1.1.20). Catalysed by diaminopimelate decarboxylase: lysA (NCDO2118_1313).
